Protoporphyrin-IX biosynthesis in Cryobacterium gelidum

Class: Porphyrin-containing compound metabolism. Proteins placed by automatic annotation (unreviewed entries).

Sub-pathway: 5-aminolevulinate from L-glutamyl-tRNA(Glu)
Step 1 of 2: glutamyl-tRNA reductase (EC 1.2.1.70). Genes: hemA (E3T50_08985, A0A4R9AVQ6)
  (S)-4-amino-5-oxopentanoate + tRNA(Glu) + NADP(+) = L-glutamyl-tRNA(Glu) + NADPH + H(+) [RHEA:12344]
Step 2 of 2: glutamate-1-semialdehyde 2,1-aminomutase (EC 5.4.3.8). Genes: hemL (E3T50_08930, A0A4R9AX08)
  (S)-4-amino-5-oxopentanoate = 5-aminolevulinate [RHEA:14265]

Sub-pathway: coproporphyrinogen-III from 5-aminolevulinate
Step 1 of 4: porphobilinogen synthase (EC 4.2.1.24). Genes: hemB (E3T50_08935, A0A4R9AVD3)
  2 5-aminolevulinate = porphobilinogen + 2 H2O + H(+) [RHEA:24064]
Step 3 of 4: uroporphyrinogen-III synthase (EC 4.2.1.75). Genes: E3T50_08940 (A0A4R9AV10)
  hydroxymethylbilane = uroporphyrinogen III + H2O [RHEA:18965]
Step 4 of 4: uroporphyrinogen decarboxylase (EC 4.1.1.37). Genes: hemE (E3T50_08980, A0A4R9AWA8)
  uroporphyrinogen III + 4 H(+) = coproporphyrinogen III + 4 CO2 [RHEA:19865]
